Pathway: Citrate cycle (TCA cycle) - Rhodamnia argentea (silver malletwood)
KEGG pathway rarg00020
Organism: Rhodamnia argentea (silver malletwood) (Eukaryotes > Plants > Eudicots > Myrtle family)
Derived from the reference map by orthology, which does not show that the pathway is active here.
Class: Metabolism > Carbohydrate metabolism

Citrate cycle, first carbon oxidation, oxaloacetate => 2-oxoglutarate (module M00010, complete in this genome):
(1) Oxaloacetate + Acetyl-CoA <=> Citrate. Citrate + CoA <=> Acetyl-CoA + H2O + Oxaloacetate (R00351, EC 2.3.3.1). Catalysed by citrate synthase: 115729167, 115753050.
(2) Citrate <=> Isocitrate. Citrate <=> cis-Aconitate + H2O (R01325, EC 4.2.1.3). Catalysed by aconitate hydratase: 115736350, 115747607, 115749994. Then: Isocitrate <=> cis-Aconitate + H2O (R01900, EC 4.2.1.3). Catalysed by aconitate hydratase: 115736350, 115747607, 115749994. Alternatively: Citrate <=> Isocitrate (R01324, EC 4.2.1.3). Catalysed by aconitate hydratase: 115736350, 115747607, 115749994.
(3) Isocitrate => 2-Oxoglutarate. Isocitrate + NADP+ <=> Oxalosuccinate + NADPH + H+ (R01899, EC 1.1.1.42). Catalysed by isocitrate dehydrogenase: 115734898, 115741305. Then: Oxalosuccinate <=> 2-Oxoglutarate + CO2 (R00268, EC 1.1.1.42). Catalysed by isocitrate dehydrogenase: 115734898, 115741305. Alternatively: Isocitrate + NADP+ <=> 2-Oxoglutarate + CO2 + NADPH + H+ (R00267, EC 1.1.1.42). Catalysed by isocitrate dehydrogenase: 115734898, 115741305. Alternatively: Isocitrate + NAD+ <=> 2-Oxoglutarate + CO2 + NADH + H+ (R00709, EC 1.1.1.41). Catalysed by isocitrate dehydrogenase (NAD+): 115735061, 115735917, 115736478.

Pyruvate oxidation, pyruvate => acetyl-CoA (module M00307, complete in this genome):
(1) Pyruvate + Thiamin diphosphate => 2-(alpha-Hydroxyethyl)thiamine diphosphate. Pyruvate + Thiamin diphosphate <=> 2-(alpha-Hydroxyethyl)thiamine diphosphate + CO2 (R00014, EC 1.2.4.1). Catalysed by pyruvate dehydrogenase E1 component subunit alpha: 115747961, 115747963, 115757548; pyruvate dehydrogenase E1 component subunit beta: 115737318, 115738948, 115754041.
(2) 2-(alpha-Hydroxyethyl)thiamine diphosphate + Enzyme N6-(lipoyl)lysine <=> [Dihydrolipoyllysine-residue acetyltransferase] S-acetyldihydrolipoyllysine + Thiamin diphosphate (R03270, EC 1.2.4.1). Catalysed by pyruvate dehydrogenase E1 component subunit alpha: 115747961, 115747963, 115757548; pyruvate dehydrogenase E1 component subunit beta: 115737318, 115738948, 115754041.
(3) [Dihydrolipoyllysine-residue acetyltransferase] S-acetyldihydrolipoyllysine <=> Acetyl-CoA + Enzyme N6-(dihydrolipoyl)lysine. Acetyl-CoA + Enzyme N6-(dihydrolipoyl)lysine <=> CoA + [Dihydrolipoyllysine-residue acetyltransferase] S-acetyldihydrolipoyllysine (R02569, EC 2.3.1.12). Catalysed by pyruvate dehydrogenase E2 component (dihydrolipoyllysine-residue acetyltransferase): 115737490, 115754374, 115755326, 115755481.
Alternative to steps 1-3: Pyruvate => Acetyl-CoA. Pyruvate + CoA + NAD+ <=> Acetyl-CoA + CO2 + NADH + H+ (R00209, EC 1.2.1.104). Catalysed by pyruvate dehydrogenase E1 component subunit alpha: 115747961, 115747963, 115757548; pyruvate dehydrogenase E1 component subunit beta: 115737318, 115738948, 115754041; dihydrolipoyl dehydrogenase: 115739068, 115747822; pyruvate dehydrogenase E2 component (dihydrolipoyllysine-residue acetyltransferase): 115737490, 115754374, 115755326, 115755481.
(4) Enzyme N6-(dihydrolipoyl)lysine <=> Enzyme N6-(lipoyl)lysine. Enzyme N6-(dihydrolipoyl)lysine + NAD+ <=> Enzyme N6-(lipoyl)lysine + NADH + H+ (R07618, EC 1.8.1.4). Catalysed by dihydrolipoyl dehydrogenase: 115739068, 115747822.

Citrate cycle (TCA cycle, Krebs cycle) (module M00009, partly present):
(1) Acetyl-CoA + Oxaloacetate <=> Citrate. Reaction R00351 (115729167, 115753050), as in step 1 of module M00010.
(2) Citrate <=> Isocitrate. Reaction R01325 (115736350, 115747607, 115749994), as in step 2 of module M00010. Then: Reaction R01900 (115736350, 115747607, 115749994), as in step 2 of module M00010. Alternatively: Reaction R01324 (115736350, 115747607, 115749994), as in step 2 of module M00010.
(3) Isocitrate => 2-Oxoglutarate. Reaction R01899 (115734898, 115741305), as in step 3 of module M00010. Then: Reaction R00268 (115734898, 115741305), as in step 3 of module M00010. Alternatively: Reaction R00267 (115734898, 115741305), as in step 3 of module M00010. Alternatively: Reaction R00709 (115735061, 115735917, 115736478), as in step 3 of module M00010.
(4) 2-Oxoglutarate + Enzyme N6-(lipoyl)lysine => [Dihydrolipoyllysine-residue succinyltransferase] S-succinyldihydrolipoyllysine. 2-Oxoglutarate + Thiamin diphosphate <=> 3-Carboxy-1-hydroxypropyl-ThPP + CO2 (R00621, EC 1.2.4.2). Catalysed by 2-oxoglutarate dehydrogenase E1 component: 115750634. Then: 3-Carboxy-1-hydroxypropyl-ThPP + Enzyme N6-(lipoyl)lysine <=> [Dihydrolipoyllysine-residue succinyltransferase] S-succinyldihydrolipoyllysine + Thiamin diphosphate (R03316, EC 1.2.4.2). Catalysed by 2-oxoglutarate dehydrogenase E1 component: 115750634. Alternatively: 2-Oxoglutarate + Enzyme N6-(lipoyl)lysine <=> [Dihydrolipoyllysine-residue succinyltransferase] S-succinyldihydrolipoyllysine + CO2 (R01700, EC 1.2.4.2). Catalysed by 2-oxoglutarate dehydrogenase E1 component: 115750634.
(5) [Dihydrolipoyllysine-residue succinyltransferase] S-succinyldihydrolipoyllysine <=> Succinyl-CoA + Enzyme N6-(dihydrolipoyl)lysine. Succinyl-CoA + Enzyme N6-(dihydrolipoyl)lysine <=> CoA + [Dihydrolipoyllysine-residue succinyltransferase] S-succinyldihydrolipoyllysine (R02570, EC 2.3.1.61). Catalysed by 2-oxoglutarate dehydrogenase E2 component (dihydrolipoamide succinyltransferase): 115729441.
(6) Enzyme N6-(dihydrolipoyl)lysine <=> Enzyme N6-(lipoyl)lysine. Reaction R07618 (115739068, 115747822), as in step 4 of module M00307.
(7) Succinyl-CoA <=> Succinate. GTP + Succinate + CoA <=> GDP + Orthophosphate + Succinyl-CoA (R00432, EC 6.2.1.4). Catalysed by succinyl-CoA synthetase alpha subunit: 115738282, 115748748; succinyl-CoA synthetase beta subunit: 115743377. Alternatively: ITP + Succinate + CoA <=> IDP + Orthophosphate + Succinyl-CoA (R00727, EC 6.2.1.4). Catalysed by succinyl-CoA synthetase alpha subunit: 115738282, 115748748; succinyl-CoA synthetase beta subunit: 115743377.
(8) Succinate <=> Fumarate. Quinone + Succinate <=> Hydroquinone + Fumarate (R02164, EC 1.3.5.1). Catalysed by succinate dehydrogenase (ubiquinone) flavoprotein subunit: 115736314; succinate dehydrogenase (ubiquinone) iron-sulfur subunit: 115735494, 115738826.
(9) Fumarate <=> (S)-Malate. (S)-Malate <=> Fumarate + H2O (R01082, EC 4.2.1.2). Catalysed by fumarate hydratase, class II: 115750152.
(10) (S)-Malate <=> Oxaloacetate. (S)-Malate + NAD+ <=> Oxaloacetate + NADH + H+ (R00342, EC 1.1.1.37). Catalysed by malate dehydrogenase: 115727010, 115727414, 115727439, 115753825, 115755883, 125314506, 125314631; malate dehydrogenase: 115734928, 115737362, 115742714, 115747016, 115755058.

Further reactions:
Acetyl-CoA + Oxaloacetate <=> Citrate. ATP + Citrate + CoA <=> ADP + Orthophosphate + Acetyl-CoA + Oxaloacetate (R00352, EC 2.3.3.8). Catalysed by ATP citrate (pro-S)-lyase: 115727195, 115740051, 115747798, 115755943.
Oxaloacetate => Phosphoenolpyruvate. ATP + Oxaloacetate <=> ADP + Phosphoenolpyruvate + CO2 (R00341, EC 4.1.1.49). Catalysed by phosphoenolpyruvate carboxykinase (ATP): 115739384.

Modules complete in this genome:
Citrate cycle, first carbon oxidation, oxaloacetate => 2-oxoglutarate (M00010)
Gluconeogenesis, oxaloacetate => fructose-6P (M00003)
Pyruvate oxidation, pyruvate => acetyl-CoA (M00307)
